Organism: Acinetobacter bohemicus. Proteins placed by automatic annotation (unreviewed entries).

Member: 6-carboxytetrahydropterin synthase (EC 4.1.2.50). Genes: SAMN05444586_100943 (A0A1I6T0U7)
  7,8-dihydroneopterin 3'-triphosphate + H2O = 6-carboxy-5,6,7,8-tetrahydropterin + triphosphate + acetaldehyde + 2 H(+) [RHEA:27966]
Member: 7-carboxy-7-deazaguanine synthase (EC 4.3.99.3). Genes: queE (SAMN05444586_101460, A0A1I6U4K1)
  6-carboxy-5,6,7,8-tetrahydropterin + H(+) = 7-carboxy-7-carbaguanine + NH4(+) [RHEA:27974]
Member: 7-cyano-7-deazaguanine synthase (EC 6.3.4.20). Genes: queC (SAMN05444586_101461, A0A1I6U4I8)
  7-carboxy-7-carbaguanine + NH4(+) + 2 ATP = 7-cyano-7-carbaguanine + 2 AMP + 2 diphosphate + 2 H(+) [RHEA:27982]

Pathway: 7-cyano-7-deazaguanine biosynthesis (purine metabolism) in Acinetobacter bohemicus.
